One subsystem of Flavobacterium_frigidarium_S25_bc21_testmultiplegenomes (TheMEMOLab/SalmonMicrobialGenomeAtlas_SMGA), a genome-scale metabolic model of Flavobacterium frigidarium: 4 reactions and 4 genes.
The model file names no subsystems; reactions are grouped by the subsystem or pathway that their identifiers have in BiGG, VMH, KEGG or MetaCyc, so a group may be only a fragment of its pathway.

1. S hydroxymethylglutathione synthase, EC 4.4.1.22
   Reduced glutathione + Formaldehyde <-> Hydroxymethylglutathione  (cytosol)
   Genes: unknown gene

2. ATP D fructose 6 phosphate 1 phosphotransferase, EC 2.7.1.11
   ATP + D-Fructose 6-phosphate -> H+ + ADP + D-Fructose 1,6-bisphosphate  (cytosol)
   Genes: Flavobacterium_frigidarium_S25_bc21__testmultiplegenomes.RAST.CDS.415 or Flavobacterium_frigidarium_S25_bc21__testmultiplegenomes.RAST.CDS.414

3. D Fructose 1 6 bisphosphate 1 phosphohydrolase, EC 3.1.3.11
   H2O + D-Fructose 1,6-bisphosphate -> Phosphate + D-Fructose 6-phosphate  (cytosol)
   Genes: Flavobacterium_frigidarium_S25_bc21__testmultiplegenomes.RAST.CDS.2033

4. D fructose 1 6 bisphosphate D glyceraldehyde 3 phosphate lyase glycerone phosphate forming, EC 4.1.2.13
   D-Fructose 1,6-bisphosphate <-> Dihydroxyacetone phosphate + Glyceraldehyde 3-phosphate  (cytosol)
   Genes: Flavobacterium_frigidarium_S25_bc21__testmultiplegenomes.RAST.CDS.1261

Subsystem: Methane metabolism